Organism: Rattus norvegicus (translated from human by orthology)
Evidence: text mining, prediction, high-throughput screens or automatic expansion of pathway diagrams; not curated as such by hand

Text-mined or predicted regulation:
- Transcription factors without a cited paper, each regulates transcription of [this gene product]: Foxa1, Tfap2c [PAZAR, DoRothEA confidence D]

Target: Dmrtc1a
Identifier: A0A8I6A6M7